Organism: Desulfobacula toluolica Tol2, genome GCF_000307105.1 (Thermodesulfobacteriota); 7 of 9 orthologous groups of one pathway present.

- SecA, Preprotein translocase subunit SecA (COG0653): TOL2_RS16030 (WP_014958369.1, 840 aa)
- SecE, Preprotein translocase subunit SecE (COG0690): TOL2_RS18615 (WP_014958840.1, 122 aa)
- SecG, Protein translocase subunit SecG (COG1314): TOL2_RS11870 (WP_014957681.1, 95 aa)
- SecY, Preprotein translocase subunit SecY (COG0201): TOL2_RS18460 (WP_014958809.1, 439 aa)
- Srp, Signal recognition particle GTPase Srp/Ffh (COG0541): TOL2_RS17860 (WP_014958695.1, 441 aa)
- FtsY, Signal recognition particle GTPase FtsY (COG0552): TOL2_RS11915 (WP_232508159.1, 317 aa)
- YidC, Membrane protein insertase Oxa1/YidC/SpoIIIJ (COG0706): TOL2_RS21790 (WP_014959441.1, 560 aa)
Not found in this genome: SecB (COG1952), Oxa1 (COG1422)

Pathway or system: Sec pathway.
